L-leucine degradation I in Dictyota dichotoma
Subsystem of 16bestgem Dictyota dichotoma MALE, a genome-scale metabolic model of Dictyota dichotoma. It holds 6 reactions and 27 genes.

1. L-Leucine:2-oxoglutarate aminotransferase (BRANCHED-CHAINAMINOTRANSFERLEU-RXN)
   L-leucine + 2-oxoglutarate <-> L-glutamate + 4-methyl-2-oxopentanoate  (cytosol)
   Genes: (D_dichotoma_M_contig131_2392_1) or (D_dichotoma_M_contig570_16482_1) or (D_dichotoma_M_contig12_1612_1)

2. 4-methyl-2-oxopentanoate dehydrogenase (acylating) (2KETO-4METHYL-PENTANOATE-DEHYDROG-RXN)
   4-methyl-2-oxopentanoate + CoA + NAD+ -> 3-methylbutanoyl-CoA + CO2 + NADH  (cytosol)
   Genes: (D_dichotoma_M_contig4689_14648_1 and D_dichotoma_M_contig3766_12547_1) or (D_dichotoma_M_contig1657_4542_1) or (D_dichotoma_M_contig1657_4541_1)

3. 3-methylbutanoyl-CoA:(acceptor) oxidoreductase (RXN0-2301)
   3-methylbutanoyl-CoA + an oxidized electron-transfer flavoprotein + H+ -> 3-methylcrotonyl-CoA + a reduced electron-transfer flavoprotein  (cytosol)
   Genes: D_dichotoma_M_contig2006_6352_1

4. 3-Methylcrotonoyl-CoA:carbon-dioxide ligase (ADP-forming) (METHYLCROTONYL-COA-CARBOXYLASE-RXN)
   3-methylcrotonyl-CoA + hydrogencarbonate + ATP -> 3-methylglutaconyl-CoA + ADP + phosphate + H+  (cytosol)
   Genes: (D_dichotoma_M_contig1184_1482_1) or (D_dichotoma_M_contig275_9482_1) or (D_dichotoma_M_contig4024_13226_1) or (D_dichotoma_M_contig945_20169_1) or (D_dichotoma_M_contig1102_906_1) or (D_dichotoma_M_contig1081_705_1) or (D_dichotoma_M_contig856_19337_1 and D_dichotoma_M_contig587_16727_1 and D_dichotoma_M_contig587_16730_1 and D_dichotoma_M_contig587_16728_1) or (D_dichotoma_M_contig2445_8387_1) or (D_dichotoma_M_contig2566_8825_1) or (D_dichotoma_M_contig2298_7747_1) or (D_dichotoma_M_contig4024_13226_1 and D_dichotoma_M_contig1102_906_1) or (D_dichotoma_M_contig1842_5477_1) or (D_dichotoma_M_contig1839_5455_1)

5. (S)-3-Hydroxy-3-methylglutaryl-CoA hydro-lyase (METHYLGLUTACONYL-COA-HYDRATASE-RXN)
   (S)-3-hydroxy-3-methylglutaryl-CoA <-> H2O + 3-methylglutaconyl-CoA  (cytosol)
   Genes: (D_dichotoma_M_contig2597_8939_1) or (D_dichotoma_M_contig862_19398_1) or (D_dichotoma_M_contig2597_8938_1 and D_dichotoma_M_contig2597_8939_1)

6. (S)-3-Hydroxy-3-methylglutaryl-CoA acetoacetate-lyase (HYDROXYMETHYLGLUTARYL-COA-LYASE-RXN)
   (S)-3-hydroxy-3-methylglutaryl-CoA -> acetoacetate + acetyl-CoA  (cytosol)
   Genes: (D_dichotoma_M_contig369_12371_1) or (D_dichotoma_M_contig2566_8825_1)

Genes: D_dichotoma_M_contig4689_14648_1, D_dichotoma_M_contig3766_12547_1, D_dichotoma_M_contig1657_4542_1, D_dichotoma_M_contig1657_4541_1, D_dichotoma_M_contig131_2392_1, D_dichotoma_M_contig570_16482_1, D_dichotoma_M_contig12_1612_1, D_dichotoma_M_contig369_12371_1, D_dichotoma_M_contig2566_8825_1, D_dichotoma_M_contig1184_1482_1, D_dichotoma_M_contig275_9482_1, D_dichotoma_M_contig4024_13226_1, D_dichotoma_M_contig945_20169_1, D_dichotoma_M_contig1102_906_1, D_dichotoma_M_contig1081_705_1, D_dichotoma_M_contig856_19337_1, D_dichotoma_M_contig587_16727_1, D_dichotoma_M_contig587_16730_1, D_dichotoma_M_contig587_16728_1, D_dichotoma_M_contig2445_8387_1, D_dichotoma_M_contig2298_7747_1, D_dichotoma_M_contig1842_5477_1, D_dichotoma_M_contig1839_5455_1, D_dichotoma_M_contig2597_8939_1, D_dichotoma_M_contig862_19398_1, D_dichotoma_M_contig2597_8938_1, D_dichotoma_M_contig2006_6352_1